Valine, leucine, and isoleucine metabolism in Prevotella disiens FB035 09AN
Subsystem of AGORA2 Prevotella disiens FB035 09AN, a genome-scale metabolic model of Prevotella disiens FB035 09AN, version 2.01. It holds 8 reactions and 2 genes.
Reactions are grouped by the subsystem they have in other AGORA2 strains.

- 2-Oxoglutarate + L-isoleucine <=> 3-methyl-2-oxopentanoate + L-glutamate in the cytoplasm. Isoleucine Transaminase (EC 2.6.1.42), encoded by 866771.4.2408_18.peg. Rhea 24804; KEGG R02199; MetaNetX MNXR96228.
- 3-methyl-2-oxopentanoate + CoA + NAD+ => 2-methylbutanoyl-CoA(4-) + CO2 + NADH in the cytoplasm. 2-oxoisovalerate dehydrogenase (acylating; 3-methyl-2-oxopentanoate) (EC 1.2.1.25), no gene assigned. MetaNetX MNXR79602.
- 2-Oxoglutarate + L-leucine <=> 4-methyl-2-oxopentanoate + L-glutamate in the cytoplasm. Leucine Transaminase (EC 2.6.1.42, 2.6.1.6, 2.6.1.67), encoded by 866771.4.2408_18.peg. Rhea 18324; KEGG R01090; MetaNetX MNXR96229.
- 4-methyl-2-oxopentanoate + CoA + NAD+ <=> CO2 + Isovaleryl-CoA + NADH in the cytoplasm. 2-oxoisovalerate dehydrogenase (acylating; 4-methyl-2-oxopentaoate) (EC 1.2.1.25), no gene assigned. MetaNetX MNXR3955.
- 2-Oxoglutarate + L-valine <=> 3-methyl-2-oxobutanoate + L-glutamate in the cytoplasm. Valine Transaminase (EC 2.6.1.42, 2.6.1.6), encoded by 866771.4.2408_18.peg. KEGG R01214; MetaNetX MNXR96230.
- 2 H2O + 3 L-leucine => CO2 + 2 Isocaproate + Isovalerate, 3-Methylbutanoate + 3 Ammonium in the cytoplasm. Leucine oxidation by gut bacteria, no gene assigned.
- H+ + (S)-methylmalonyl-CoA(5-) => CO2 + Propanoyl-CoA in the cytoplasm. Methylmalonyl Coenzyme A Decarboxylase (EC 4.1.1.9), encoded by g.3459.peg.1864. MetaNetX MNXR74464.
- 4 H2O + 5 L-valine => CO2 + H+ + 6 Isobutyrate, 2-Methylpropanoate + 5 Ammonium in the cytoplasm. Valine oxidation by gut bacteria, no gene assigned.

Genes: 866771.4.2408_18.peg, g.3459.peg.1864